Organism: Shinella fusca. Proteins placed by automatic annotation (unreviewed entries).

Sub-pathway: 5-phospho-alpha-D-ribose 1-diphosphate from D-ribose 5-phosphate (route I)
Step 1 of 1: ribose-phosphate diphosphokinase (EC 2.7.6.1). Genes: prs (HNQ66_001892, A0A7W7YUI0)
  D-ribose 5-phosphate + ATP = 5-phospho-alpha-D-ribose 1-diphosphate + AMP + H(+) [RHEA:15609]

Sub-pathway: 5-phospho-alpha-D-ribose 1-diphosphate from D-ribose 5-phosphate (route II)
Step 3 of 3: ribose 1,5-bisphosphate phosphokinase (EC 2.7.4.23). Genes: phnN (HNQ66_000711, A0A7W8DT55)
  alpha-D-ribose 1,5-bisphosphate + ATP = 5-phospho-alpha-D-ribose 1-diphosphate + ADP [RHEA:20109]

Not placed at a step:
Member: phosphopentomutase (EC 5.4.2.7). Genes: deoB (HNQ66_002415, A0A7W7YV86)
  alpha-D-ribose 1-phosphate = D-ribose 5-phosphate [RHEA:18793]
  2-deoxy-alpha-D-ribose 1-phosphate = 2-deoxy-D-ribose 5-phosphate [RHEA:27658]

Pathway: 5-phospho-alpha-D-ribose 1-diphosphate biosynthesis (metabolic intermediate biosynthesis) in Shinella fusca.
